Organism: Citrus clementina
Source: MapMan bin assignment (PLAZA 5.0)

Genes assigned to this bin (1):
- LOC18032841 (probable prefoldin subunit 2)

MapMan bin: Cytoskeleton organisation > actin and tubulin folding > Prefoldin co-chaperone complex > component PFD2
Identifier: 20.3.2.2
Parent bin: Cytoskeleton organisation > actin and tubulin folding > Prefoldin co-chaperone complex
